Path2Models BMID000000141043: Pyrimidine metabolism
Organism: Pantoea vagans (strain C9-1)
78 reactions and 59 genes.
The model assigns no subsystems; reactions are grouped by the KEGG pathway of their KEGG reaction, so a group may be only a fragment of its pathway. Arrows are two-way because the pipeline did not curate directions.

reaction | equation | compartment | EC | gene rule | PMID
ATP:UMP phosphotransferase | UDP + ADP ⇌ ATP + UMP(2-) | intracellular | 2.7.4.14, 2.7.4.22, 2.7.4.25, 2.7.4.4 | Pvag_0204 or Pvag_0736 | -
UMP:diphosphate phospho-alpha-D-ribosyltransferase | uracil + 5-phosphoribosyl diphosphate ⇌ diphosphate(3-) + UMP(2-) | intracellular | 2.4.2.9 | Pvag_2252 | -
Orotidine-5'-phosphate:diphosphate phospho-alpha-D-ribosyl-transferase | orotate + 5-phosphoribosyl diphosphate ⇌ diphosphate(3-) + orotidine 5'-phosphate(3-) | intracellular | 2.4.2.10 | Pvag_3200 | -
orotidine-5'-phosphate carboxy-lyase (UMP-forming) | H(+) + orotidine 5'-phosphate(3-) ⇌ CO(2) + UMP(2-) | intracellular | 4.1.1.23 | Pvag_1487 | -
ATP:uridine 5'-phosphotransferase | H(+) + ADP + UMP(2-) ⇌ uridine + ATP | intracellular | 2.7.1.48 | Pvag_1989 | -
UTP:uridine 5'-phosphotransferase | 2 H(+) + UDP + UMP(2-) ⇌ UTP (3-) + uridine | intracellular | 2.7.1.48 | Pvag_1989 | -
GTP:uridine 5'-phosphotransferase | H(+) + uridine + GTP ⇌ H(+) + GDP(2-) + UMP(2-) | intracellular | 2.7.1.48 | Pvag_1989 | -
GTP:cytidine 5'-phosphotransferase | H(+) + cytidine + GTP ⇌ H(+) + GDP(2-) + CMP | intracellular | 2.7.1.-, 2.7.1.48 | Pvag_1989 | -
ITP:uridine 5'-phosphotransferase | 2 H(+) + UMP(2-) + IDP ⇌ uridine + ITP(3-) | intracellular | 2.7.1.48 | Pvag_1989 | -
ITP:cytidine 5'-phosphotransferase | 2 H(+) + CMP + IDP ⇌ cytidine + ITP(3-) | intracellular | 2.7.1.48 | Pvag_1989 | -
ATP:cytidine 5'-phosphotransferase | H(+) + CMP + ADP ⇌ ATP + cytidine | intracellular | 2.7.1.-, 2.7.1.48, 2.7.1.76 | Pvag_1989 | -
UTP:cytidine 5'-phosphotransferase | 2 H(+) + UDP + CMP ⇌ UTP (3-) + cytidine | intracellular | 2.7.1.48 | Pvag_1989 | -
dATP:cytidine 5'-phosphotransferase | H(+) + CMP + dADP ⇌ dATP + cytidine | intracellular | 2.7.1.48 | Pvag_1989 | -
dGTP:cytidine 5'-phosphotransferase | 2 H(+) + CMP + dGDP ⇌ cytidine + dGTP(3-) | intracellular | 2.7.1.48 | Pvag_1989 | -
dTTP:cytidine 5'-phosphotransferase | 2 H(+) + dTDP + CMP ⇌ cytidine + dTTP(3-) | intracellular | 2.7.1.48 | Pvag_1989 | -
dCTP:cytidine 5'-phosphotransferase | 2 H(+) + CMP + dCDP ⇌ cytidine + dCTP(3-) | intracellular | 2.7.1.48 | Pvag_1989 | -
dUTP:cytidine 5'-phosphotransferase | 2 H(+) + CMP + dUDP ⇌ cytidine + dUTP(3-) | intracellular | 2.7.1.48 | Pvag_1989 | -
Cytidine-5'-monophosphate phosphohydrolase | H2O + CMP ⇌ cytidine + phosphate | intracellular | 3.1.3.1, 3.1.3.2, 3.1.3.5 | Pvag_0034 or Pvag_0420 or Pvag_2109 or Pvag_2440 | -
Cytidine aminohydrolase | H(+) + H2O + cytidine ⇌ NH4(+) + uridine | intracellular | 3.5.4.5 | Pvag_2020 | -
CTP aminohydrolase | H(+) + H2O + CTP(3-) ⇌ UTP (3-) + NH4(+) | intracellular | 3.5.4.13 | Pvag_1988 | -
UTP:ammonia ligase (ADP-forming) | 2 H(+) + CTP(3-) + ADP + phosphate ⇌ UTP (3-) + NH4(+) + ATP | intracellular | 6.3.4.2 | Pvag_2459 | -
Cytosine aminohydrolase | H(+) + H2O + cytosine ⇌ NH4(+) + uracil | intracellular | 3.5.4.1 | Pvag_2928 | -
dCTP aminohydrolase | H(+) + H2O + dCTP(3-) ⇌ NH4(+) + dUTP(3-) | intracellular | 3.5.4.13, 3.5.4.14 | Pvag_1988 | -
dUTP:uridine 5'-phosphotransferase | 2 H(+) + dUDP + UMP(2-) ⇌ uridine + dUTP(3-) | intracellular | 2.7.1.48 | Pvag_1989 | -
2'-Deoxyuridine 5'-triphosphate:oxydized-thioredoxin 2'-oxidoreductase | thioredoxin disulfide + H2O + dUTP(3-) ⇌ UTP (3-) + thioredoxin | intracellular | 1.17.4.2 | Pvag_3699 | -
2'-Deoxyuridine 5'-diphosphate:oxidized-thioredoxin 2'-oxidoreductase | thioredoxin + UDP ⇌ thioredoxin disulfide + H2O + dUDP | intracellular | 1.17.4.1 | Pvag_2087 or Pvag_2088 or Pvag_2359 or Pvag_2360 | -
ATP:dUDP phosphotransferase | H(+) + ATP + dUDP ⇌ dUTP(3-) + ADP | intracellular | 2.7.4.6 | Pvag_2283 | -
dUTP nucleotidohydrolase | H2O + dUTP(3-) ⇌ H(+) + diphosphate(3-) + dUMP | intracellular | 3.6.1.19, 3.6.1.23 | Pvag_3198 or Pvag_2567 | -
ATP:dUMP phosphotransferase | dUDP + ADP ⇌ dUMP + ATP | intracellular | 2.7.4.14, 2.7.4.22, 2.7.4.25, 2.7.4.4, 2.7.4.9, 2.7.4.- | Pvag_0899 | -
ATP:deoxyuridine 5'-phosphotransferase | H(+) + dUMP + ADP ⇌ ATP + 2'-deoxyuridine | intracellular | 2.7.1.21, 2.7.1.76 | Pvag_1533 | -
Deoxycytidine aminohydrolase | H(+) + H2O + 2'-deoxycytidine ⇌ NH4(+) + 2'-deoxyuridine | intracellular | 3.5.4.14, 3.5.4.5 | Pvag_2020 | -
deoxyuridine:orthophosphate 2-deoxy-D-ribosyltransferase | 2'-deoxyuridine + phosphate ⇌ uracil + 2-deoxy-alpha-D-ribose 1-phosphate(2-) | intracellular | 2.4.2.1, 2.4.2.2, 2.4.2.23, 2.4.2.4 | Pvag_2601 or Pvag_2603 | -
thymidine:phosphate deoxy-alpha-D-ribosyltransferase | thymidine + phosphate ⇌ thymine + 2-deoxy-alpha-D-ribose 1-phosphate(2-) | intracellular | 2.4.2.2, 2.4.2.4 | Pvag_2603 | -
5-Methylcytosine aminohydrolase | H(+) + H2O + 5-methylcytosine ⇌ NH4(+) + thymine | intracellular | 3.5.4.1 | Pvag_2928 | -
Uridine:phosphate alpha-D-ribosyltransferase | uridine + phosphate ⇌ uracil + alpha-D-ribose 1-phosphate(2-) | intracellular | 2.4.2.2, 2.4.2.3 | Pvag_3427 | -
uracil,FMNH2:oxygen oxidoreductase (uracil hydroxylating, ring-opening) | H(+) + (Z)-3-ureidoacrylate peracid + flavin mononucleotide ⇌ uracil + FMNH2 + dioxygen | intracellular | 1.14.99.46 | Pvag_0802 or Pvag_0805 | -
5,10-Methylenetetrahydrofolate:dUMP C-methyltransferase | (6R)-5,10-methylenetetrahydrofolate + dUMP ⇌ dTMP + dihydrofolate(2-) | intracellular | 2.1.1.45 | Pvag_2500 | -
ATP:dTMP phosphotransferase | dTDP + ADP ⇌ dTMP + ATP | intracellular | 2.7.4.12, 2.7.4.9 | Pvag_0899 | -
Thymidylate 5'-phosphohydrolase | H2O + dTMP ⇌ thymidine + phosphate | intracellular | 3.1.3.35, 3.1.3.5 | Pvag_0034 or Pvag_0420 or Pvag_2109 or Pvag_2440 | -
ATP:thymidine 5'-phosphotransferase | H(+) + dTMP + ADP ⇌ ATP + thymidine | intracellular | 2.7.1.21 | Pvag_1533 | -
UTP:RNA uridylyltransferase | diphosphate(3-) + A 3'-phosphopolynucleotide ⇌ UTP (3-) + A 3'-phosphopolynucleotide | intracellular | 2.7.7.48, 2.7.7.52, 2.7.7.6 | Pvag_2863 or Pvag_3212 or Pvag_3467 or Pvag_3468 | -
polyribonucleotide:phosphate uridylyltransferase | UDP + A 3'-phosphopolynucleotide ⇌ A 3'-phosphopolynucleotide + phosphate | intracellular | 2.7.7.8 | Pvag_3683 | -
CTP:RNA cytidylyltransferase (DNA-directed) | A 3'-phosphopolynucleotide + CTP(3-) ⇌ diphosphate(3-) + A 3'-phosphopolynucleotide | intracellular | 2.7.7.48, 2.7.7.6 | Pvag_2863 or Pvag_3212 or Pvag_3467 or Pvag_3468 | -
polyribonucleotide:phosphate cytidylyltransferase | CDP + A 3'-phosphopolynucleotide ⇌ A 3'-phosphopolynucleotide + phosphate | intracellular | 2.7.7.8 | Pvag_3683 | -
Deoxycytidine triphosphate:DNA deoxynucleotidyltransferase (DNA-directed) | diphosphate(3-) + DNA ⇌ dCTP(3-) + DNA | intracellular | 2.7.7.7 | Pvag_0032 or Pvag_0217 or Pvag_0243 or Pvag_0411 or Pvag_0494 or Pvag_0900 or Pvag_1649 or Pvag_3229 or Pvag_3308 or Pvag_3720 | -
dCTP:uridine 5'-phosphotransferase | 2 H(+) + dCDP + UMP(2-) ⇌ uridine + dCTP(3-) | intracellular | 2.7.1.48 | Pvag_1989 | -
2'-Deoxyuridine 5'-triphosphate:oxydized-thioredoxin 2'-oxidoreductase | thioredoxin + CTP(3-) ⇌ thioredoxin disulfide + H2O + dCTP(3-) | intracellular | 1.17.4.2 | Pvag_3699 | -
ATP:dCDP phosphotransferase | H(+) + ATP + dCDP ⇌ dCTP(3-) + ADP | intracellular | 2.7.4.6 | Pvag_2283 | -
NADPH:oxidized-thioredoxin oxidoreductase | H(+) + thioredoxin disulfide + NADPH ⇌ thioredoxin + NADP(+) | intracellular | 1.6.4.5, 1.8.1.9 | Pvag_0722 | -
3-hydroxypropionate:NADP+ oxidoreductase | H(+) + 3-oxopropanoate + NADPH ⇌ NADP(+) + 3-hydroxypropanoate | intracellular | 1.1.1.-, 1.1.1.298 | Pvag_1373 or Pvag_3315 | -
2'-Deoxycytidine diphosphate:oxidized-thioredoxin 2'-oxidoreductase | thioredoxin + CDP ⇌ thioredoxin disulfide + H2O + dCDP | intracellular | 1.17.4.1 | Pvag_2087 or Pvag_2088 or Pvag_2359 or Pvag_2360 | -
ATP:dCMP phosphotransferase | dCDP + ADP ⇌ dCMP(2-) + ATP | intracellular | 2.7.4.14, 2.7.4.25, 2.7.4.- | Pvag_0736 | -
2'-Deoxycytidine 5'-monophosphate phosphohydrolase | H2O + dCMP(2-) ⇌ 2'-deoxycytidine + phosphate | intracellular | 3.1.3.-, 3.1.3.5 | Pvag_0034 or Pvag_0420 or Pvag_2109 or Pvag_2440 | -
dCDP nucleotidohydrolase | H2O + dCDP ⇌ H(+) + dCMP(2-) + phosphate | intracellular | 3.6.1.12, 3.6.1.15, 3.6.1.19, 3.6.1.6, 3.6.1.9 | Pvag_0736 | -
dATP:uridine 5'-phosphotransferase | H(+) + dADP + UMP(2-) ⇌ dATP + uridine | intracellular | 2.7.1.48 | Pvag_1989 | -
dGTP:uridine 5'-phosphotransferase | 2 H(+) + dGDP + UMP(2-) ⇌ uridine + dGTP(3-) | intracellular | 2.7.1.48 | Pvag_1989 | -
dTTP:uridine 5'-phosphotransferase | 2 H(+) + dTDP + UMP(2-) ⇌ uridine + dTTP(3-) | intracellular | 2.7.1.48 | Pvag_1989 | -
deoxythymidine triphosphate:DNA deoxynucleotidyltransferase (DNA-directed) | diphosphate(3-) + DNA ⇌ dTTP(3-) + DNA | intracellular | 2.7.7.7 | Pvag_0032 or Pvag_0217 or Pvag_0243 or Pvag_0411 or Pvag_0494 or Pvag_0900 or Pvag_1649 or Pvag_3229 or Pvag_3308 or Pvag_3720 | -
ATP:dTDP phosphotransferase | H(+) + dTDP + ATP ⇌ dTTP(3-) + ADP | intracellular | 2.7.4.6 | Pvag_2283 | -
Uridine 5'-monophosphate phosphohydrolase | H2O + UMP(2-) ⇌ uridine + phosphate | intracellular | 3.1.3.1, 3.1.3.2, 3.1.3.25, 3.1.3.31, 3.1.3.5, 3.1.4.16 | Pvag_0034 or Pvag_0420 or Pvag_2109 or Pvag_2440 | -
Uridine triphosphate pyrophosphohydrolase | H(+) + diphosphate(3-) + UMP(2-) ⇌ UTP (3-) + H2O | intracellular | 3.1.3.31, 3.1.4.1, 3.6.1.19, 3.6.1.23, 3.6.1.8, 3.6.1.9 | Pvag_2460 or Pvag_2567 | -
ATP:UDP phosphotransferase | H(+) + UDP + ATP ⇌ UTP (3-) + ADP | intracellular | 2.7.4.6 | Pvag_2283 | -
UTP:L-glutamine amido-ligase (ADP-forming) | 2 H(+) + CTP(3-) + ADP + L-glutamate + phosphate ⇌ UTP (3-) + H2O + ATP + L-glutamine zwitterion | intracellular | 6.3.4.2 | Pvag_2459 | -
hydrogen-carbonate:L-glutamine amido-ligase (ADP-forming, carbamate-phosphorylating) | H2O + 2 ATP + L-glutamine zwitterion + bicarbonate ⇌ 2 H(+) + carbamoyl phosphate(2-) + 2 ADP + L-glutamate + phosphate | intracellular | 6.3.5.5 | Pvag_0084 or Pvag_0085 | -
carbamoyl-phosphate:L-aspartate carbamoyltransferase | H(+) + N-carbamoyl-L-aspartate(2-) + phosphate ⇌ carbamoyl phosphate(2-) + L-aspartate(1-) | intracellular | 2.1.3.2 | Pvag_3711 or Pvag_3712 | -
CTP diphosphohydrolase (diphosphate-forming) | H2O + CTP(3-) ⇌ H(+) + diphosphate(3-) + CMP | intracellular | 3.6.1.-, 3.6.1.19, 3.6.1.8 | Pvag_2460 | -
UDP-glucose glucophosphohydrolase | H2O + UDP-D-glucose(2-) ⇌ 2 H(+) + UMP(2-) + alpha-D-glucose 1-phosphate(2-) | intracellular | 3.6.1.45, 3.6.1.8, 3.6.1.9 | Pvag_2460 | -
(S)-dihydroorotate:fumarate oxidoreductase | orotate + succinate(2-) ⇌ (S)-dihydroorotate + fumarate(2-) | intracellular | 1.3.98.1 | Pvag_0767 | -
(S)-dihydroorotate amidohydrolase | H2O + (S)-dihydroorotate ⇌ H(+) + N-carbamoyl-L-aspartate(2-) | intracellular | 3.5.2.3 | Pvag_0865 or Pvag_2747 | -
(S)-dihydroorotate:quinone oxidoreductase | orotate + a quinol ⇌ a quinone + (S)-dihydroorotate | intracellular | 1.3.5.2 | Pvag_0767 | -
(S)-dihydroorotate:NAD+ oxidoreductase | H(+) + NADH(2-) + orotate ⇌ (S)-dihydroorotate + NAD(+) | intracellular | 1.3.1.14, 1.3.3.2, 1.3.99.11 | Pvag_0767 | -
ATP:CDP phosphotransferase | H(+) + CDP + ATP ⇌ CTP(3-) + ADP | intracellular | 2.7.4.3, 2.7.4.6 | Pvag_2283 | -
ATP:CMP phosphotransferase | CDP + ADP ⇌ ATP + CMP | intracellular | 2.7.4.14, 2.7.4.25, 2.7.4.3 | Pvag_0736 | -
2',3'-Cyclic UMP 3'-nucleotidohydrolase | H2O + 2',3'-cyclic UMP ⇌ H(+) + 3'-UMP | intracellular | 3.1.4.16 | Pvag_2772 | -
2',3'-Cyclic CMP 3'-nucleotidohydrolase | H2O + 2',3'-cyclic CMP ⇌ H(+) + 3'-CMP | intracellular | 3.1.4.16 | Pvag_2772 | -
(Z)-3-ureidoacrylate-peracid amidohydrolase | H2O + (Z)-3-ureidoacrylate peracid ⇌ H(+) + (Z)-3-aminoperacrylic acid + carbamate | intracellular | 3.5.1.-, 3.5.1.110 | Pvag_0804 | -
R09982 | (Z)-3-aminoperacrylic acid ⇌ (Z)-3-aminoacrylate | intracellular | - | Pvag_0803 | -
Ureidoacrylate amidohydrolase | H2O + (Z)-3-ureidoacrylate ⇌ H(+) + (Z)-3-aminoacrylate + carbamate | intracellular | 3.5.1.110 | Pvag_0804 | -

Genes: Pvag_2087, Pvag_2088, Pvag_2359, Pvag_2360, Pvag_0204, Pvag_0736, Pvag_0084, Pvag_0085, Pvag_3711, Pvag_3712, Pvag_0865, Pvag_2747, Pvag_0767, Pvag_3200, Pvag_3683, Pvag_2863, Pvag_3212, Pvag_3467, Pvag_3468, Pvag_2283, Pvag_1988, Pvag_2459, Pvag_2252, Pvag_1989, Pvag_0034, Pvag_0420, Pvag_2109, Pvag_2440, Pvag_3427, Pvag_2020, Pvag_2928, Pvag_0722, Pvag_3699, Pvag_0032, Pvag_0217, Pvag_0243, Pvag_0411, Pvag_0494, Pvag_0900, Pvag_1649, Pvag_3229, Pvag_3308, Pvag_3720, Pvag_3198, Pvag_2567, Pvag_0899, Pvag_1533, Pvag_2601, Pvag_2603, Pvag_2500, Pvag_1487, Pvag_2460, Pvag_2772, Pvag_0802, Pvag_0805, Pvag_0804, Pvag_1373, Pvag_3315, Pvag_0803